Cytoskeleton organisation > microtubular network > microtubule dynamics > microtubule (MT) plus-end-tracking > MT plus-end-tracking protein (EB1)
Triticum aestivum, MapMan bin assignment (PLAZA 5.0)

Identifier: 20.1.5.1.1
Parent bin: Cytoskeleton organisation > microtubular network > microtubule dynamics > microtubule (MT) plus-end-tracking

Genes assigned to this bin (11):
TraesCS6D03G0441200, LOC123181235, LOC123047167, TraesCS7D03G0263800, TraesCS7A03G0897000, LOC123122834, TraesCS7B03G0400900, TraesCS2A03G0691700, LOC123047357, LOC123190825, LOC123054974
